Heparan sulfate biosynthesis in Trichinella spiralis

Class: Glycan metabolism. Proteins placed by automatic annotation (unreviewed entries).

Member: protein xylosyltransferase (EC 2.4.2.26). Genes: oxt (T01_10234, A0A0V1BEE5)
  L-seryl-[protein] + UDP-alpha-D-xylose = 3-O-(beta-D-xylosyl)-L-seryl-[protein] + UDP + H(+) [RHEA:50192]
Other members. Genes: sfl (T01_11245, A0A0V1BIA8)
